# Phenazine biosynthesis - Amylibacter sp. IMCC11727
KEGG pathway amyl00405
Organism: Amylibacter sp. IMCC11727 (Prokaryotes > Bacteria > Alphaproteobacteria > Amylibacter)
Genes are placed on KEGG's reference pathway by orthology. The organism may not use every step.
Only part of this genome's gene assignments is listed here.
Class: Metabolism > Biosynthesis of other secondary metabolites

## Reactions
* Chorismate => Anthranilate. Chorismate + L-Glutamine <=> Anthranilate + Pyruvate + L-Glutamate (R00986, EC 4.1.3.27). Catalysed by anthranilate synthase component I: trpE (QBD29_10105); anthranilate synthase component II: QBD29_10115.
